Fatty acids biosynthesis in Candidatus Gracilibacteria bacterium HOT-871

Genome GCA_002761215.1 (Other_Bacteria); 1 of 15 orthologous groups present.

- AccC, Biotin carboxylase (COG0439; EC 6.3.4.14): BKN14_02170 (ATU05240.1, 466 aa), BKN14_03050 (ATU05406.1, 409 aa)
  N(6)-biotinyl-L-lysyl-[protein] + hydrogencarbonate + ATP = N(6)-carboxybiotinyl-L-lysyl-[protein] + ADP + phosphate + H(+)
Not found in this genome: AccA (COG0825), AccB (COG0511), AccD (COG0777), FabD (COG0331), FabH (COG0332), FabG (COG1028), FabA (COG0764), FabI (COG0623), FabB (COG0304), PaaJ (COG0183), FadB (COG1250), CaiD (COG1024), CaiA (COG1960), AcpP (COG0236)
